Nitrogen metabolism - Capnocytophaga leadbetteri
KEGG pathway clk00910
Organism: Capnocytophaga leadbetteri (Prokaryotes > Bacteria > Bacteroidota > Capnocytophaga)
Projected from a reference pathway through KEGG orthologs, so not all of it need apply to this organism.
Class: Metabolism > Energy metabolism

[Dissimilatory nitrate reduction, nitrate => ammonia (module M00530, partly present)]
(1) Nitrate <=> Nitrite. Nitrite + Acceptor + H2O <=> Nitrate + Reduced acceptor (R00798, EC 1.7.99.-). Catalysed by assimilatory nitrate reductase catalytic subunit: CGC53_00760.
(2) Nitrite => Ammonia. Ammonia + 2 H2O + 6 Ferricytochrome c <=> Nitrite + 6 Ferrocytochrome c + 6 H+ (R05712, EC 1.7.2.2). Catalysed by nitrite reductase (cytochrome c-552): CGC53_06865; cytochrome c nitrite reductase small subunit: nrfH (CGC53_06860).

[Further reactions]
* Nitrite => Nitric oxide. Nitric oxide + H2O + Ferricytochrome c <=> Nitrite + Ferrocytochrome c + H+ (R00783, EC 1.7.2.1). Catalysed by nitrite reductase (NO-forming): nirK (CGC53_00800).
* Nitrite => Nitric oxide. Nitric oxide + H2O + Oxidized azurin <=> Nitrite + Reduced azurin + H+ (R00785, EC 1.7.2.1). Catalysed by nitrite reductase (NO-forming): nirK.
* Nitric oxide => Nitrous oxide. 2 Nitric oxide + 2 Ferrocytochrome c + 2 H+ <=> Nitrous oxide + 2 Ferricytochrome c + H2O (R00294, EC 1.7.2.5). Catalysed by nitric oxide reductase subunit B: CGC53_02050.
* Ammonia => L-Glutamine. ATP + L-Glutamate + Ammonia <=> ADP + Orthophosphate + L-Glutamine (R00253, EC 6.3.1.2). Catalysed by glutamine synthetase: CGC53_05690.
* L-Glutamate <=> Ammonia. L-Glutamate + NADP+ + H2O <=> 2-Oxoglutarate + Ammonia + NADPH + H+ (R00248, EC 1.4.1.4). Catalysed by glutamate dehydrogenase (NADP+): CGC53_06565.
* CO2 => HCO3-. HCO3- + H+ <=> CO2 + H2O (R10092, EC 4.2.1.1). Catalysed by carbonic anhydrase: CGC53_04405.

[Other genes on the map]
* CGC53_00745: MFS transporter [K02575]
* CGC53_00750: MFS transporter [K02575]
